A KEGG organism pathway
Organism: Phaeobacter porticola (Prokaryotes > Bacteria > Alphaproteobacteria > Phaeobacter)
The steps and any description are KEGG's general ones. This genome's genes are matched to them by orthology.

Interactions and regulation (reference wiring, genes placed by orthology):
PhaeoP97_01545 [iscS] activates PhaeoP97_00563 [TST].
PhaeoP97_01545 [iscS] activates PhaeoP97_01345 [tusA].
PhaeoP97_01631 [moaD]/PhaeoP97_03069 [moaD] binds thiF_1.
PhaeoP97_01631 [moaD]/PhaeoP97_03069 [moaD] activates moaE.
PhaeoP97_01545 [iscS] activates thiF_1.

Genes:
PhaeoP97_01545: putative cysteine desulfurase [K04487; EC 2.8.1.7]
PhaeoP97_00563: 3-mercaptopyruvate sulfurtransferase [K01011; EC 2.8.1.1, 2.8.1.2]
PhaeoP97_01345: putative redox protein, regulator of disulfide bond formation [K04085; EC 2.8.1.-]
mnmA (PhaeoP97_01431): tRNA-specific 2-thiouridylase MnmA [K00566; EC 2.8.1.13]
moaE (PhaeoP97_03068): molybdopterin-converting factor subunit 2 [K03635; EC 2.8.1.12]
moaA (PhaeoP97_00991): molybdenum cofactor biosynthesis protein A [K03639; EC 4.1.99.22]
PhaeoP97_01631: ThiS family protein [K03636]
PhaeoP97_03069: putative molybdopterin-converting factor subunit 1 [K03636]
thiF_1 (PhaeoP97_00870): putative adenylyltransferase ThiF [K21147; EC 2.7.7.80, 2.7.7.-, 2.8.1.11, 2.8.1.-]
moaC (PhaeoP97_01699): molybdenum cofactor biosynthesis protein C [K03637; EC 4.6.1.17]
moaB (PhaeoP97_03052): molybdenum cofactor biosynthesis protein B [K03638; EC 2.7.7.75]
thiS (PhaeoP97_00873): thiamine biosynthesis protein ThiS [K03154]

Name of this pathway: Sulfur relay system - Phaeobacter porticola
KEGG pathway php04122
Class: Genetic Information Processing > Folding, sorting and degradation

Ubiquitin and ubiquitin-like proteins (Ubls) are signalling messengers that control many cellular functions, such as cell proliferation, apoptosis, and DNA repair. It is suggested that Ub-protein modification evolved from prokaryotic sulfurtransfer systems. Molybdenum cofactor (Moco) and thiamin are sulfur-containing cofactors whose biosynthesis includes a key sulfur transfer step that uses unique sulfur carrier proteins, MoaD and ThiS. Ubiquitin, MoaD, and ThiS are all structurally related proteins whose C-termini are activated through adenylation by homologous E1-like enzymes. s2T biosynthesis may share similar chemistry with Moco and thiamin synthesis. In Saccharomyces cerevisiae, Urm1 and Uba4 function as part of a ubl protein conjugation system, though they have sequence homology to bacterial sulfur-transfer enzymes and the ability to function in sulfur transfer.
